Endocytosis in Lachancea thermotolerans
Subsystem of ecModel_batch_curated (Yeast-Species-GEMs, ec_Lachancea_thermotolerans_GEM), a genome-scale metabolic model of Lachancea thermotolerans. It holds 24 reactions and 2 genes.

1. PI 4-P 5-kinase (1-16:0, 2-16:1), nucleus (r_2860), EC 2.7.1.68
   ATP + 1-phosphatidyl-1D-myo-inositol 4-phosphate (1-16:0, 2-16:1) => ADP + H+ + 1-phosphatidyl-1D-myo-inositol 4,5-bisphosphate (1-16:0, 2-16:1)  (nucleus)
   Genes: MSS4

2. PI 4-P 5-kinase (1-16:1, 2-16:1), nucleus (r_2861), EC 2.7.1.68
   ATP + 1-phosphatidyl-1D-myo-inositol 4-phosphate (1-16:1, 2-16:1) => ADP + H+ + 1-phosphatidyl-1D-myo-inositol 4,5-bisphosphate (1-16:1, 2-16:1)  (nucleus)
   Genes: MSS4

3. PI 4-P 5-kinase (1-18:0, 2-16:1), nucleus (r_2862), EC 2.7.1.68
   ATP + 1-phosphatidyl-1D-myo-inositol 4-phosphate (1-18:0, 2-16:1) => ADP + H+ + 1-phosphatidyl-1D-myo-inositol 4,5-bisphosphate (1-18:0, 2-16:1)  (nucleus)
   Genes: MSS4

4. PI 4-P 5-kinase (1-18:1, 2-16:1), nucleus (r_2863), EC 2.7.1.68
   ATP + 1-phosphatidyl-1D-myo-inositol 4-phosphate (1-18:1, 2-16:1) => ADP + H+ + 1-phosphatidyl-1D-myo-inositol 4,5-bisphosphate (1-18:1, 2-16:1)  (nucleus)
   Genes: MSS4

5. PI 4-P 5-kinase (1-16:0, 2-18:1), nucleus (r_2864), EC 2.7.1.68
   ATP + 1-phosphatidyl-1D-myo-inositol 4-phosphate (1-16:0, 2-18:1) => ADP + H+ + 1-phosphatidyl-1D-myo-inositol 4,5-bisphosphate (1-16:0, 2-18:1)  (nucleus)
   Genes: MSS4

6. PI 4-P 5-kinase (1-16:1, 2-18:1), nucleus (r_2865), EC 2.7.1.68
   ATP + 1-phosphatidyl-1D-myo-inositol 4-phosphate (1-16:1, 2-18:1) => ADP + H+ + 1-phosphatidyl-1D-myo-inositol 4,5-bisphosphate (1-16:1, 2-18:1)  (nucleus)
   Genes: MSS4

7. PI 4-P 5-kinase (1-18:0, 2-18:1), nucleus (r_2866), EC 2.7.1.68
   ATP + 1-phosphatidyl-1D-myo-inositol 4-phosphate (1-18:0, 2-18:1) => ADP + H+ + 1-phosphatidyl-1D-myo-inositol 4,5-bisphosphate (1-18:0, 2-18:1)  (nucleus)
   Genes: MSS4

8. PI 4-P 5-kinase (1-18:1, 2-18:1), nucleus (r_2867), EC 2.7.1.68
   ATP + 1-phosphatidyl-1D-myo-inositol 4-phosphate (1-18:1, 2-18:1) => ADP + H+ + 1-phosphatidyl-1D-myo-inositol 4,5-bisphosphate (1-18:1, 2-18:1)  (nucleus)
   Genes: MSS4

9. PI 4-P 5-kinase (1-16:0, 2-16:1), cell envelope (r_2868), EC 2.7.1.68
   ATP + 1-phosphatidyl-1D-myo-inositol 4-phosphate (1-16:0, 2-16:1) => H+ + ADP + 1-phosphatidyl-1D-myo-inositol 4,5-bisphosphate (1-16:0, 2-16:1)  (cell envelope)
   Genes: MSS4

10. PI 4-P 5-kinase (1-16:1, 2-16:1), cell envelope (r_2869), EC 2.7.1.68
   ATP + 1-phosphatidyl-1D-myo-inositol 4-phosphate (1-16:1, 2-16:1) => H+ + ADP + 1-phosphatidyl-1D-myo-inositol 4,5-bisphosphate (1-16:1, 2-16:1)  (cell envelope)
   Genes: MSS4

11. PI 4-P 5-kinase (1-18:0, 2-16:1), cell envelope (r_2870), EC 2.7.1.68
   ATP + 1-phosphatidyl-1D-myo-inositol 4-phosphate (1-18:0, 2-16:1) => H+ + ADP + 1-phosphatidyl-1D-myo-inositol 4,5-bisphosphate (1-18:0, 2-16:1)  (cell envelope)
   Genes: MSS4

12. PI 4-P 5-kinase (1-18:1, 2-16:1), cell envelope (r_2871), EC 2.7.1.68
   ATP + 1-phosphatidyl-1D-myo-inositol 4-phosphate (1-18:1, 2-16:1) => H+ + ADP + 1-phosphatidyl-1D-myo-inositol 4,5-bisphosphate (1-18:1, 2-16:1)  (cell envelope)
   Genes: MSS4

13. PI 4-P 5-kinase (1-16:0, 2-18:1), cell envelope (r_2872), EC 2.7.1.68
   ATP + 1-phosphatidyl-1D-myo-inositol 4-phosphate (1-16:0, 2-18:1) => H+ + ADP + 1-phosphatidyl-1D-myo-inositol 4,5-bisphosphate (1-16:0, 2-18:1)  (cell envelope)
   Genes: MSS4

14. PI 4-P 5-kinase (1-16:1, 2-18:1), cell envelope (r_2873), EC 2.7.1.68
   ATP + 1-phosphatidyl-1D-myo-inositol 4-phosphate (1-16:1, 2-18:1) => H+ + ADP + 1-phosphatidyl-1D-myo-inositol 4,5-bisphosphate (1-16:1, 2-18:1)  (cell envelope)
   Genes: MSS4

15. PI 4-P 5-kinase (1-18:0, 2-18:1), cell envelope (r_2874), EC 2.7.1.68
   ATP + 1-phosphatidyl-1D-myo-inositol 4-phosphate (1-18:0, 2-18:1) => H+ + ADP + 1-phosphatidyl-1D-myo-inositol 4,5-bisphosphate (1-18:0, 2-18:1)  (cell envelope)
   Genes: MSS4

16. PI 4-P 5-kinase (1-18:1, 2-18:1), cell envelope (r_2875), EC 2.7.1.68
   ATP + 1-phosphatidyl-1D-myo-inositol 4-phosphate (1-18:1, 2-18:1) => H+ + ADP + 1-phosphatidyl-1D-myo-inositol 4,5-bisphosphate (1-18:1, 2-18:1)  (cell envelope)
   Genes: MSS4

17. PC phospholipase D (1-16:0, 2-16:1), cell envelope (No1) (r_3104No1)
   phosphatidylcholine (1-16:0, 2-16:1) [cell envelope] + H2O [cell envelope] + 0.00029869 prot_C5DIV4 [cytoplasm] => choline [cell envelope] + H+ [cell envelope] + phosphatidate (1-16:0, 2-16:1) [cell envelope]
   Genes: SPO14

18. PC phospholipase D (1-16:1, 2-16:1), cell envelope (No1) (r_3105No1)
   H2O [cell envelope] + phosphatidylcholine (1-16:1, 2-16:1) [cell envelope] + 0.00029869 prot_C5DIV4 [cytoplasm] => choline [cell envelope] + H+ [cell envelope] + phosphatidate (1-16:1, 2-16:1) [cell envelope]
   Genes: SPO14

19. PC phospholipase D (1-18:0, 2-16:1), cell envelope (No1) (r_3106No1)
   H2O [cell envelope] + phosphatidylcholine (1-18:0, 2-16:1) [cell envelope] + 0.00029869 prot_C5DIV4 [cytoplasm] => choline [cell envelope] + H+ [cell envelope] + phosphatidate (1-18:0, 2-16:1) [cell envelope]
   Genes: SPO14

20. PC phospholipase D (1-18:1, 2-16:1), cell envelope (No1) (r_3107No1)
   H2O [cell envelope] + phosphatidylcholine (1-18:1, 2-16:1) [cell envelope] + 0.00029869 prot_C5DIV4 [cytoplasm] => choline [cell envelope] + H+ [cell envelope] + phosphatidate (1-18:1, 2-16:1) [cell envelope]
   Genes: SPO14

21. PC phospholipase D (1-16:0, 2-18:1), cell envelope (No1) (r_3108No1)
   H2O [cell envelope] + phosphatidylcholine (1-16:0, 2-18:1) [cell envelope] + 0.00029869 prot_C5DIV4 [cytoplasm] => choline [cell envelope] + H+ [cell envelope] + phosphatidate (1-16:0, 2-18:1) [cell envelope]
   Genes: SPO14

22. PC phospholipase D (1-16:1, 2-18:1), cell envelope (No1) (r_3109No1)
   H2O [cell envelope] + phosphatidylcholine (1-16:1, 2-18:1) [cell envelope] + 0.00029869 prot_C5DIV4 [cytoplasm] => choline [cell envelope] + H+ [cell envelope] + phosphatidate (1-16:1, 2-18:1) [cell envelope]
   Genes: SPO14

23. PC phospholipase D (1-18:0, 2-18:1), cell envelope (No1) (r_3110No1)
   H2O [cell envelope] + phosphatidylcholine (1-18:0, 2-18:1) [cell envelope] + 0.00029869 prot_C5DIV4 [cytoplasm] => choline [cell envelope] + H+ [cell envelope] + phosphatidate (1-18:0, 2-18:1) [cell envelope]
   Genes: SPO14

24. PC phospholipase D (1-18:1, 2-18:1), cell envelope (No1) (r_3111No1)
   H2O [cell envelope] + phosphatidylcholine (1-18:1, 2-18:1) [cell envelope] + 0.00029869 prot_C5DIV4 [cytoplasm] => choline [cell envelope] + H+ [cell envelope] + phosphatidate (1-18:1, 2-18:1) [cell envelope]
   Genes: SPO14